Organism: Caenorhabditis elegans. Proteins placed by automatic annotation (unreviewed entries).

Other members. Genes: tmem-189 (CELE_Y53C10A.5, Q9XW52)

Pathway: fatty acid metabolism (lipid metabolism) in Caenorhabditis elegans.
